Organism: Cucumis sativus L.
Source: MapMan bin assignment (PLAZA 5.0)

Genes assigned to this bin (1):
- CsaV3_5G001890

MapMan bin: Cytoskeleton organisation > plastid movement > actin filament-bundling factor (THRUMIN)
Identifier: 20.5.3
Parent bin: Cytoskeleton organisation > plastid movement
